MapMan bin: Lipid metabolism > glycerolipid biosynthesis > phosphatidate > mitochondrial lysophosphatidate biosynthesis > glycerol-3-phosphate acyltransferase (GPAT1-3)
Species: Setaria viridis
Database: MapMan bin assignment (PLAZA 5.0)
Identifier: 5.2.1.3.1
Parent bin: Lipid metabolism > glycerolipid biosynthesis > phosphatidate > mitochondrial lysophosphatidate biosynthesis

Genes assigned to this bin (7):
LOC117838246, LOC117847131, LOC117847969, LOC117855033, LOC117857783, LOC117859308, LOC117866261
